A KEGG organism pathway
Organism: Pseudomonas iranensis (Prokaryotes > Bacteria > other Gammaproteobacteria > Pseudomonas)
Projected from a reference pathway through KEGG orthologs, so not all of it need apply to this organism.

Interactions and regulation (reference wiring, genes placed by orthology):
  ptsP activates HU724_004885 [fruA] by phosphorylation.
  pfkB is linked to beta-D-Fructose 1,6-bisphosphate (relation type not given).
  N-Acetyl-D-glucosamine is linked to nagE (relation type not given).
  nagE is linked to N-Acetyl-D-glucosamine 6-phosphate (relation type not given).
  ptsP activates HU724_005170 [ptsO] by phosphorylation.
  HU724_005170 [ptsO] activates ptsN by phosphorylation.
  Nitrogen is linked to ptsN (relation type not given).
  alpha,alpha-Trehalose is linked to treP (relation type not given).
  treP is linked to alpha,alpha'-Trehalose 6-phosphate (relation type not given).

Genes:
  ptsP (HU724_004875): phosphoenolpyruvate--protein phosphotransferase [K23993; EC 2.7.3.9, 2.7.1.202]
  pfkB (HU724_004880): 1-phosphofructokinase [K00882; EC 2.7.1.56]
  HU724_004885: PTS fructose-like transporter subunit IIB [K02770; EC 2.7.1.202]
  HU724_005170: HPr family phosphocarrier protein [K08485]
  ptsN (HU724_005180): PTS IIA-like nitrogen regulatory protein PtsN [K02806; EC 2.7.1.-]
  nagE (HU724_005905): N-acetylglucosamine-specific PTS transporter subunit IIBC [K02804; EC 2.7.1.193]
  ptsP (HU724_005910): phosphoenolpyruvate--protein phosphotransferase [K23993; EC 2.7.3.9, 2.7.1.202]
  ptsP (HU724_022830): phosphoenolpyruvate--protein phosphotransferase [K23993; EC 2.7.3.9, 2.7.1.202]
  treP (HU724_022845): PTS system trehalose-specific EIIBC component [K02819; EC 2.7.1.201]
  ptsP (HU724_026815): phosphoenolpyruvate--protein phosphotransferase [K08484; EC 2.7.3.9]

Compounds on the reference map, across all species:
Pyruvate; D-Glucose; Ascorbate; Phosphoenolpyruvate; Sucrose; D-Glucose 6-phosphate; D-Fructose; D-Galactose; N-Acetyl-D-glucosamine; D-Mannose; Cellobiose; Maltose; Lactose; D-Mannose 6-phosphate; D-Glucosamine; D-Glucosamine 6-phosphate; D-Fructose 1,6-bisphosphate; N-Acetyl-D-glucosamine 6-phosphate; Mannitol; D-Mannitol 1-phosphate; alpha,alpha'-Trehalose 6-phosphate; Nitrogen; D-Sorbitol; alpha,alpha-Trehalose; D-Fructose 1-phosphate; Sorbitol 6-phosphate; D-Galactose 6-phosphate; N-Acetyl-D-galactosamine; Salicin; Sorbose; Chitobiose; Galactitol; D-Glucoside; D-Galactosamine; N-Acetylmuramate; Sorbose 1-phosphate; Maltose 6'-phosphate; 2-Amino-2-deoxy-D-gluconate; 6-Phospho-beta-D-glucosyl-(1,4)-D-glucose; Lactose 6'-phosphate; Arbutin; Arbutin 6-phosphate; Salicin 6-phosphate; Galactitol 1-phosphate; N-Acetyl-D-galactosamine 6-phosphate; D-Galactosamine 6-phosphate; 2-O-(alpha-D-Mannosyl)-D-glycerate; L-Ascorbate 6-phosphate; Fructoselysine; Fructoselysine 6-phosphate; Sucrose 6-phosphate; N-Acetylmuramic acid 6-phosphate; 2-O-(6-Phospho-alpha-mannosyl)-D-glycerate; D-Glucosaminate-6-phosphate; Glucoselysine; Glucoselysine-6-phosphate; N,N'-Diacetylchitobiose 6'-phosphate

This pathway is Phosphotransferase system (PTS) - Pseudomonas iranensis.
KEGG pathway pie02060
Class: Environmental Information Processing > Membrane transport

The phosphoenolpyruvate (PEP)-dependent phosphotransferase system (PTS) is a major mechanism used by bacteria for uptake of carbohydrates, particularly hexoses, hexitols, and disaccharides, where the source of energy is from PEP. The PTS consists of two general components, enzyme I (EI) and histidine phosphocarrier protein (HPr), and of membrane-bound sugar specific permeases (enzymes II). Each enzyme II (EII) complex consists of one or two hydrophobic integral membrane domains (domains C and D) and two hydrophilic domains (domains A and B). EII complexes may exist as distinct proteins or as a single multidomain protein. The PTS catalyzes the uptake of carbohydrates and their conversion into their respective phosphoesters during transport. There are four successive phosphoryl transfers in the PTS. Initial autophosphorylation of EI, using PEP as a substrate, is followed by transfer of the phosphoryl group from EI to HPr. EIIA catalyzes the self-phosphoryl transfer from HPr after which the phosphoryl group is transferred to histidine or cysteine residues of EIIB. The sugar is transported through the membrane-bound EIIC and is phosphorylated by the appropriate sugar-specific EIIB.

Related pathways:
  Fructose and mannose metabolism
